Oxidative phosphorylation - Moschus berezovskii (Chinese forest musk deer)
KEGG pathway mbez00190
Organism: Moschus berezovskii (Chinese forest musk deer) (Eukaryotes > Animals > Mammals > Artiodactyla)
Projected from a reference pathway through KEGG orthologs, so not all of it need apply to this organism.
Class: Metabolism > Energy metabolism

## Reactions
* Succinate + Quinone => Fumarate + Hydroquinone. Quinone + Succinate <=> Hydroquinone + Fumarate (R02164, EC 1.3.5.1). Catalysed by succinate dehydrogenase (ubiquinone) flavoprotein subunit: SDHA (129553417); succinate dehydrogenase (ubiquinone) iron-sulfur subunit: SDHB (129537568); succinate dehydrogenase (ubiquinone) cytochrome b560 subunit: SDHC (129540820); succinate dehydrogenase (ubiquinone) membrane anchor subunit: 129551518, SDHD (129554330).
* Ubiquinone + NADH + H+ => Ubiquinol + NAD+. Ubiquinone + NADH + H+ + 4 H+ <=> Ubiquinol + NAD+ + 4 H+ (R11945, EC 7.1.1.2). Catalysed by NADH-ubiquinone oxidoreductase chain 1: ND1 (7872555); NADH-ubiquinone oxidoreductase chain 2: ND2 (7872543); NADH-ubiquinone oxidoreductase chain 3: ND3 (7872549); NADH-ubiquinone oxidoreductase chain 4: ND4 (7872551); NADH-ubiquinone oxidoreductase chain 4L: ND4L (7872550); NADH-ubiquinone oxidoreductase chain 5: ND5 (7872552); NADH-ubiquinone oxidoreductase chain 6: ND6 (7872553); NADH dehydrogenase (ubiquinone) Fe-S protein 1: NDUFS1 (129537781); NADH dehydrogenase (ubiquinone) Fe-S protein 2: NDUFS2 (129541195); NADH dehydrogenase (ubiquinone) Fe-S protein 3: NDUFS3 (129554830); NADH dehydrogenase (ubiquinone) Fe-S protein 7: NDUFS7 (129558789); NADH dehydrogenase (ubiquinone) Fe-S protein 8: NDUFS8 (129548680); NADH dehydrogenase (ubiquinone) flavoprotein 1: NDUFV1 (129548685); NADH dehydrogenase (ubiquinone) flavoprotein 2: NDUFV2 (129549785).
* Ubiquinone + Succinate <=> Ubiquinol + Fumarate (R13223, EC 1.3.5.1). Catalysed by succinate dehydrogenase (ubiquinone) flavoprotein subunit: SDHA; succinate dehydrogenase (ubiquinone) iron-sulfur subunit: SDHB.

## Other genes on the map
* UQCRFS1 (129547289): cytochrome b-c1 complex subunit Rieske, mitochondrial [K00411; EC 7.1.1.8]
* CYTB (7872554): cytochrome b [K00412]
* CYC1 (129560239): cytochrome c1, heme protein, mitochondrial [K00413]
* UQCRC1 (129547809): cytochrome b-c1 complex subunit 1, mitochondrial [K00414]
* UQCRC2 (129545439): cytochrome b-c1 complex subunit 2, mitochondrial [K00415]
* UQCRH (129541300): cytochrome b-c1 complex subunit 6, mitochondrial [K00416]
* 129538687: cytochrome b-c1 complex subunit 7-like [K00417]
* UQCRB (129559837): cytochrome b-c1 complex subunit 7 [K00417]
* 129538008: cytochrome b-c1 complex subunit 8-like [K00418]
* UQCRQ (129559505): cytochrome b-c1 complex subunit 8 [K00418]
* PPA1 (129555756): inorganic pyrophosphatase [K01507; EC 3.6.1.1]
* PPA2 (129561536): inorganic pyrophosphatase 2, mitochondrial isoform X1 [K01507; EC 3.6.1.1]
* ATP4A (129546062): potassium-transporting ATPase alpha chain 1 [K01542; EC 7.2.2.19]
* ATP4B (129556651): potassium-transporting ATPase subunit beta [K01543; EC 7.2.2.19]
* ATP12A (129556557): potassium-transporting ATPase alpha chain 2 [K01544; EC 7.2.2.19]
* ATP8 (7872546): ATP synthase F0 subunit 8 [K02125]
* ATP6 (7872547): ATP synthase F0 subunit 6 [K02126]
* 129536251: LOW QUALITY PROTEIN: ATP synthase F(0) complex subunit B1, mitochondrial-like [K02127]
* ATP5PB (129541042): ATP synthase F(0) complex subunit B1, mitochondrial [K02127]
* ATP5MC2 (129536222): ATP synthase F(0) complex subunit C2, mitochondrial [K02128]
* ATP5MC3 (129538226): ATP synthase F(0) complex subunit C3, mitochondrial [K02128]
* ATP5MC1 (129544287): ATP synthase F(0) complex subunit C1, mitochondrial [K02128]
* ATP5ME (129561874): F-type H+-transporting ATPase subunit e [K02129]
* ATP5MF (129545728): F-type H+-transporting ATPase subunit f [K02130]
* ATP5F1A (129549821): ATP synthase subunit alpha, mitochondrial [K02132]
* ATP5F1B (129535664): ATP synthase subunit beta, mitochondrial [K02133; EC 7.1.2.2]
* 129549267: LOW QUALITY PROTEIN: ATP synthase subunit beta, mitochondrial-like [K02133; EC 7.1.2.2]
* ATP5F1D (129558473): ATP synthase subunit delta, mitochondrial [K02134]
* ATP5F1C (129556910): ATP synthase subunit gamma, mitochondrial isoform X1 [K02136]
* ATP5PO (129552488): ATP synthase subunit O, mitochondrial [K02137]
* ATP5PD (129544741): ATP synthase subunit d, mitochondrial [K02138]
* 129545120: ATP synthase subunit d, mitochondrial-like [K02138]
* 129548151: ATP synthase subunit d, mitochondrial-like [K02138]
* ATP5MG (129554383): F-type H+-transporting ATPase subunit g [K02140]
* 129564594: F-type H+-transporting ATPase subunit g [K02140]
* ATP6V1H (129560120): V-type proton ATPase subunit H isoform X1 [K02144]
* ATP6V1A (129556847): V-type proton ATPase catalytic subunit A [K02145; EC 7.1.2.2]
* ATP6V0D1 (129547007): V-type H+-transporting ATPase subunit d [K02146]
* ATP6V0D2 (129560134): V-type H+-transporting ATPase subunit d [K02146]
* ATP6V1B1 (129539803): V-type proton ATPase subunit B, kidney isoform [K02147]
* ATP6V1B2 (129556870): V-type proton ATPase subunit B, brain isoform [K02147]
* ATP6V1C2 (129539951): V-type proton ATPase subunit C 2 isoform X1 [K02148]
* ATP6V1C1 (129559934): V-type proton ATPase subunit C 1 [K02148]
* 129555752: V-type H+-transporting ATPase subunit D [K02149]
* ATP6V1D (129562724): V-type proton ATPase subunit D [K02149]
* ATP6V1E1 (129537144): V-type proton ATPase subunit E 1 [K02150]
* ATP6V1E2 (129539012): V-type proton ATPase subunit E 2 [K02150]
* 129540258: V-type H+-transporting ATPase subunit E [K02150]
* ATP6V1F (129552629): V-type proton ATPase subunit F [K02151]
* ATP6V1G2 (129543433): V-type proton ATPase subunit G 2 [K02152]
* ATP6V1G1 (129557137): V-type proton ATPase subunit G 1 [K02152]
* ATP6V0E2 (129552758): V-type H+-transporting ATPase subunit e [K02153]
* ATP6V0E1 (129553156): V-type H+-transporting ATPase subunit e [K02153]
* ATP6V0A2 (129542370): V-type proton ATPase 116 kDa subunit a 2 [K02154]
* ATP6V0A1 (129544426): V-type proton ATPase 116 kDa subunit a 1 isoform X1 [K02154]
* TCIRG1 (129548679): V-type proton ATPase 116 kDa subunit a 3 [K02154]
* ATP6V0A4 (129552118): V-type proton ATPase 116 kDa subunit a 4 [K02154]
* 129554715: LOW QUALITY PROTEIN: V-type proton ATPase 116 kDa subunit a 2-like [K02154]
* ATP6V0C (129545283): V-type H+-transporting ATPase 16kDa proteolipid subunit [K02155]
* COX1 (7872544): cytochrome c oxidase subunit I [K02256; EC 7.1.1.9]
* COX10 (129544155): protoheme IX farnesyltransferase, mitochondrial [K02257; EC 2.5.1.141]
* COX11 (129538823): cytochrome c oxidase assembly protein subunit 11 [K02258]
* COX15 (129555458): cytochrome c oxidase assembly protein COX15 homolog isoform X1 [K02259; EC 1.17.99.9]
* COX17 (129561606): cytochrome c oxidase assembly protein subunit 17 [K02260]
* COX2 (7872545): cytochrome c oxidase subunit II [K02261]
* COX3 (7872548): cytochrome c oxidase subunit III [K02262]
* COX4I1 (129547198): cytochrome c oxidase subunit 4 isoform 1, mitochondrial [K02263]
* COX4I2 (129562077): cytochrome c oxidase subunit 4 isoform 2, mitochondrial [K02263]
* 129539072: cytochrome c oxidase subunit 5A, mitochondrial-like [K02264]
* COX5A (129550450): cytochrome c oxidase subunit 5A, mitochondrial [K02264]
* COX5B (129539786): cytochrome c oxidase subunit 5B, mitochondrial [K02265]
* COX6A1 (129542288): cytochrome c oxidase subunit 6A1, mitochondrial [K02266]
* COX6A2 (129545568): cytochrome c oxidase subunit 6A2, mitochondrial [K02266]
* 129539783: cytochrome c oxidase subunit 6B1-like [K02267]
* COX6B2 (129546050): cytochrome c oxidase subunit 6B2 [K02267]
* COX6B1 (129546145): cytochrome c oxidase subunit 6B1 [K02267]
* COX6C (129559906): cytochrome c oxidase subunit 6C [K02268]
* 129537105: cytochrome c oxidase subunit 7A-related protein, mitochondrial [K02270]
* COX7A1 (129546136): cytochrome c oxidase subunit 7A1, mitochondrial [K02270]
* COX7A2 (129560985): cytochrome c oxidase subunit 7A2, mitochondrial [K02270]
* COX7B (129534867): cytochrome c oxidase subunit 7B, mitochondrial [K02271]
* COX8C (129550158): cytochrome c oxidase subunit 8C, mitochondrial [K02273]
* ATP6V0B (129541507): V-type H+-transporting ATPase 21kDa proteolipid subunit [K03661]
* 129552591: V-type H+-transporting ATPase 21kDa proteolipid subunit [K03661]
* ATP6AP1 (129564538): V-type H+-transporting ATPase S1 subunit [K03662]
* NDUFS4 (129553266): NADH dehydrogenase [ubiquinone] iron-sulfur protein 4, mitochondrial [K03937]
* NDUFS5 (129541431): NADH dehydrogenase [ubiquinone] iron-sulfur protein 5 [K03938]
* NDUFS6 (129553392): NADH dehydrogenase [ubiquinone] iron-sulfur protein 6, mitochondrial [K03939]
* NDUFV3 (129548146): NADH dehydrogenase [ubiquinone] flavoprotein 3, mitochondrial isoform X1 [K03944]
* NDUFA2 (129559361): NADH dehydrogenase [ubiquinone] 1 alpha subcomplex subunit 2 [K03946]
* NDUFA3 (129546048): NADH dehydrogenase [ubiquinone] 1 alpha subcomplex subunit 3 isoform X1 [K03947]
* COXFA4L2 (129536721): NADH dehydrogenase [ubiquinone] 1 alpha subcomplex subunit 4-like 2 [K03948]
* 129536909: cytochrome c oxidase subunit NDUFA4-like [K03948]
* COXFA4 (129552258): cytochrome c oxidase subunit NDUFA4 [K03948]
* NDUFA5 (129552607): NADH dehydrogenase [ubiquinone] 1 alpha subcomplex subunit 5 [K03949]
* 129557319: NADH dehydrogenase [ubiquinone] 1 alpha subcomplex subunit 5-like [K03949]
* NDUFA6 (129536257): NADH dehydrogenase [ubiquinone] 1 alpha subcomplex subunit 6 [K03950]
* NDUFA7 (129558629): NADH dehydrogenase [ubiquinone] 1 alpha subcomplex subunit 7 [K03951]
* NDUFA8 (129539677): NADH dehydrogenase [ubiquinone] 1 alpha subcomplex subunit 8 [K03952]
* NDUFA9 (129536388): NADH dehydrogenase [ubiquinone] 1 alpha subcomplex subunit 9, mitochondrial isoform X1 [K03953]
* NDUFA10 (129540843): NADH dehydrogenase [ubiquinone] 1 alpha subcomplex subunit 10, mitochondrial [K03954]
* NDUFAB1 (129545460): acyl carrier protein, mitochondrial [K03955]
* NDUFA11 (129559417): NADH dehydrogenase [ubiquinone] 1 alpha subcomplex subunit 11 [K03956]
* NDUFB2 (129552713): NADH dehydrogenase [ubiquinone] 1 beta subcomplex subunit 2, mitochondrial [K03958]
* NDUFB3 (129538372): NADH dehydrogenase [ubiquinone] 1 beta subcomplex subunit 3 [K03959]
* NDUFB4 (129562206): NADH dehydrogenase [ubiquinone] 1 beta subcomplex subunit 4 [K03960]
* NDUFB6 (129557517): NADH dehydrogenase [ubiquinone] 1 beta subcomplex subunit 6 [K03962]
* NDUFB7 (129558310): NADH dehydrogenase [ubiquinone] 1 beta subcomplex subunit 7 [K03963]
* 129538417: NADH dehydrogenase [ubiquinone] 1 beta subcomplex subunit 8, mitochondrial-like [K03964]
* NDUFB8 (129555441): NADH dehydrogenase [ubiquinone] 1 beta subcomplex subunit 8, mitochondrial [K03964]
* 129563161: NADH dehydrogenase [ubiquinone] 1 beta subcomplex subunit 8, mitochondrial-like [K03964]
* 129563333: NADH dehydrogenase [ubiquinone] 1 beta subcomplex subunit 8, mitochondrial-like [K03964]
* NDUFB9 (129539436): LOW QUALITY PROTEIN: NADH dehydrogenase [ubiquinone] 1 beta subcomplex subunit 9 [K03965]
* NDUFB10 (129545250): NADH dehydrogenase [ubiquinone] 1 beta subcomplex subunit 10 [K03966]
* NDUFC1 (129542435): NADH dehydrogenase [ubiquinone] 1 subunit C1, mitochondrial [K03967]
* NDUFC2 (129549039): NADH dehydrogenase [ubiquinone] 1 subunit C2 [K03968]
* 129536239: cytochrome c [K08738]
* 129538389: cytochrome c [K08738]
* CYCS (129552526): cytochrome c [K08738]
* NDUFB11 (129564391): NADH dehydrogenase [ubiquinone] 1 beta subcomplex subunit 11, mitochondrial [K11351]
* NDUFA12 (129536626): NADH dehydrogenase [ubiquinone] 1 alpha subcomplex subunit 12 [K11352]
* NDUFA13 (129559529): NADH dehydrogenase [ubiquinone] 1 alpha subcomplex subunit 13 [K11353]
* LHPP (129555265): phospholysine phosphohistidine inorganic pyrophosphate phosphatase isoform X1 [K11725; EC 3.6.1.1, 3.1.3.-]

## Modules complete in this genome
* NADH:ubiquinone oxidoreductase, mitochondria (M00142)
* NADH dehydrogenase (ubiquinone) Fe-S protein/flavoprotein complex, mitochondria (M00143)
* Succinate dehydrogenase (ubiquinone) (M00148)
* Cytochrome bc1 complex respiratory unit (M00151)
* V-type ATPase, eukaryotes (M00160)
